One subsystem of AGORA2 Bacteroides xylanisolvens ERR2230097, a genome-scale metabolic model of Bacteroides xylanisolvens ERR2230097, version 2.01: 3 reactions and 5 genes.

- (R)-Acetoin + Coenzyme A + Nicotinamide adenine dinucleotide <-> Acetaldehyde + Acetyl-CoA + proton + Nicotinamide adenine dinucleotide - reduced in the cytosol. acetoin dehydrogenase complex (EC 2.3.1.190), encoded by ERR2230097.contigs.RAST.CDS.2249 and ERR2230097.contigs.RAST.CDS.2247 and ERR2230097.contigs.RAST.CDS.2250 and ERR2230097.contigs.RAST.CDS.2250.
- ATP + Butyrate <-> ADP + Butanoyl phosphate in the cytosol. Butyrate kinase, reversible (EC 2.7.2.7), encoded by ERR2230097.contigs.RAST.CDS.620.
- Butanoyl-CoA + hydrogenphosphate <-> Butanoyl phosphate + Coenzyme A in the cytosol. Phosphate butyryltransferase (EC 2.3.1.19), encoded by ERR2230097.contigs.RAST.CDS.621.

Subsystem: Butanoate metabolism